UMP biosynthesis via de novo pathway in Haloarcula limicola

Class: Pyrimidine metabolism. Proteins placed by automatic annotation (unreviewed entries).

Sub-pathway: (S)-dihydroorotate from bicarbonate
Step 1 of 3: carbamoyl-phosphate synthase (glutamine-hydrolyzing) (EC 6.3.5.5); glutaminase (EC 3.5.1.2). Genes: carA (KTS45_12320, A0A8J7YEE5)
  hydrogencarbonate + L-glutamine + 2 ATP + H2O = carbamoyl phosphate + L-glutamate + 2 ADP + phosphate + 2 H(+) [RHEA:18633]
  L-glutamine + H2O = L-glutamate + NH4(+) [RHEA:15889]
Step 1 of 3: carbamoyl-phosphate synthase (glutamine-hydrolyzing) (EC 6.3.5.5); carbamoyl-phosphate synthase (ammonia) (EC 6.3.4.16). Genes: carB (KTS45_12335, A0A8J8C8Y8)
  hydrogencarbonate + L-glutamine + 2 ATP + H2O = carbamoyl phosphate + L-glutamate + 2 ADP + phosphate + 2 H(+) [RHEA:18633]
  hydrogencarbonate + NH4(+) + 2 ATP = carbamoyl phosphate + 2 ADP + phosphate + 2 H(+) [RHEA:18029]
Step 2 of 3: aspartate carbamoyltransferase (EC 2.1.3.2). Genes: pyrB (KTS45_04250, A0A8J7Y7Z9)
  carbamoyl phosphate + L-aspartate = N-carbamoyl-L-aspartate + phosphate + H(+) [RHEA:20013]
Step 3 of 3: dihydroorotase (EC 3.5.2.3). Genes: pyrC (KTS45_09285, A0A8J7YAQ3)
  (S)-dihydroorotate + H2O = N-carbamoyl-L-aspartate + H(+) [RHEA:24296]

Sub-pathway: orotate from (S)-dihydroorotate (quinone route)
Step 1 of 1: dihydroorotate dehydrogenase (quinone) (EC 1.3.5.2). Genes: pyrD (KTS45_16565, A0A8J7YDB5)
  (S)-dihydroorotate + a quinone = orotate + a quinol [RHEA:30187]

Sub-pathway: UMP from orotate
Step 1 of 2: orotate phosphoribosyltransferase (EC 2.4.2.10). Genes: pyrE (KTS45_16185, A0A8J7YD69)
  orotidine 5'-phosphate + diphosphate = orotate + 5-phospho-alpha-D-ribose 1-diphosphate [RHEA:10380]
Step 2 of 2: orotidine-5'-phosphate decarboxylase (EC 4.1.1.23). Genes: pyrF (KTS45_11695, A0A8J7YCS4)
  orotidine 5'-phosphate + H(+) = UMP + CO2 [RHEA:11596]
